One subsystem of AGORA2 Erysipelatoclostridium ramosum ERR2221231, a genome-scale metabolic model of Erysipelatoclostridium ramosum ERR2221231, version 2.01: 18 reactions.

1. Chorismate pyruvate lyase, EC 4.1.3.40
   chorismate -> 4-hydroxybenzoate + Pyruvate  (cytosol)
   MetaNetX MNXR1161

2. Hydroxybenzoate octaprenyltransferase, EC 2.5.1.39
   4-hydroxybenzoate + all-trans-Octaprenyl diphosphate -> 3-Octaprenyl-4-hydroxybenzoate + Diphosphate  (cytosol)
   MetaNetX MNXR55621

3. Octaprenyl-hydroxybenzoate decarboxylase, EC 4.1.1.-
   3-Octaprenyl-4-hydroxybenzoate + H+ -> 2-Octaprenylphenol + CO2  (cytosol)
   MetaNetX MNXR3978

4. 2-Octaprenylphenol hydroxylase (anaerobic)
   2-Octaprenylphenol + 2 ATP + 3 H2O + NAD+ -> 2-Octaprenyl-6-hydroxyphenol + 2 ADP + 3 H+ + NADH + 2 phosphate  (cytosol)
   MetaNetX MNXR3981

5. 2-octaprenyl-6-hydroxyphenol methylase, EC 2.1.1.222, 2.1.1.64
   2-Octaprenyl-6-hydroxyphenol + S-Adenosyl-L-methionine -> 2-Octaprenyl-6-methoxyphenol + S-Adenosyl-L-homocysteine + H+  (cytosol)
   MetaNetX MNXR3953

6. 2-octaprenyl-6-methoxyphenol hydroxylase (anaerobic), EC 1.14.13.-
   2-Octaprenyl-6-methoxyphenol + 2 ATP + 3 H2O + NAD+ -> 2-Octaprenyl-6-methoxy-1,4-benzoquinol + 2 ADP + 3 H+ + NADH + 2 phosphate  (cytosol)

7. 2-Octaprenyl-6-methoxy-benzoquinol methylase, EC 2.1.1.201
   2-Octaprenyl-6-methoxy-1,4-benzoquinol + S-Adenosyl-L-methionine -> 2-Octaprenyl-3-methyl-6-methoxy- 1,4-benzoquinol + S-Adenosyl-L-homocysteine + H+  (cytosol)
   MetaNetX MNXR69584

8. 2-Octaprenyl-3-methyl-6-methoxy-1,4-benzoquinol hydroxylase (anaerobic), EC 1.14.13.-
   2-Octaprenyl-3-methyl-6-methoxy- 1,4-benzoquinol + 2 ATP + 3 H2O + NAD+ -> 2-Octaprenyl-3-methyl-5-hydroxy-6-methoxy-1,4-benzoquinol + 2 ADP + 3 H+ + NADH + 2 phosphate  (cytosol)
   MetaNetX MNXR69587

9. 3-Dimethylubiquinonol 3-methyltransferase, EC 2.1.1.64
   2-Octaprenyl-3-methyl-5-hydroxy-6-methoxy-1,4-benzoquinol + S-Adenosyl-L-methionine -> S-Adenosyl-L-homocysteine + H+ + Ubiquinol-8  (cytosol)
   MetaNetX MNXR1632

10. S-adenosylmethione:2-demthylmenaquinone methyltransferase (menaquinone 7), reversed, EC 2.1.1.163
   S-Adenosyl-L-homocysteine + H+ + Menaquinone 7 -> 2-Demethylmenaquinone 7 + S-Adenosyl-L-methionine  (cytosol)
   MetaNetX MNXR81103

11. 1,4-dihydroxy-2-naphthoate polyprenyltransferase, EC 2.5.1.74
   2-Demethylmenaquinone 7 + CO2 + NADH + Diphosphate -> 1,4-Dihydroxy-2-naphthoate + all-trans-Heptaprenyl diphosphate + NAD+  (cytosol)
   MetaNetX MNXR79883

12. 1,4-dihydroxy-2-naphthoate octaprenyltransferase, EC 2.5.1.74
   1,4-Dihydroxy-2-naphthoate + H+ + all-trans-Octaprenyl diphosphate -> 2-Demethylmenaquinol 8 + CO2 + Diphosphate  (cytosol)
   MetaNetX MNXR55224

13. S-adenosylmethione:2-demthylmenaquinole methyltransferase (menaquinone 8), EC 2.1.1.163
   2-Demethylmenaquinol 8 + S-Adenosyl-L-methionine -> S-Adenosyl-L-homocysteine + H+ + Menaquinol 8  (cytosol)
   MetaNetX MNXR710

14. 2 succinyl 6 hydroxy 2 4 cyclohexadiene 1 carboxylate synthase, EC 4.2.99.20, 2.2.1.9
   2-Oxoglutarate + H+ + Isochorismate <-> 2-Succinyl-6-hydroxy-2,4-cyclohexadiene-1-carboxylate + CO2 + Pyruvate  (cytosol)
   MetaNetX MNXR27537

15. O-succinylbenzoate-CoA synthase, EC 4.2.1.-
   2-Succinyl-6-hydroxy-2,4-cyclohexadiene-1-carboxylate -> H2O + o-Succinylbenzoate  (cytosol)
   MetaNetX MNXR4945

16. o-succinylbenzoate-CoA ligase, EC 6.2.1.26
   ATP + CoA + o-Succinylbenzoate -> AMP + Diphosphate + O-Succinylbenzoyl-CoA  (cytosol)
   MetaNetX MNXR4944

17. naphthoate synthase, EC 4.1.3.36
   O-Succinylbenzoyl-CoA -> CoA + 1,4-Dihydroxy-2-naphthoate  (cytosol)
   MetaNetX MNXR3857

18. isochorismate synthase, EC 5.4.99.6
   chorismate <-> Isochorismate  (cytosol)
   MetaNetX MNXR3070

Subsystem: Ubiquinone and other terpenoid-quinone biosynthesis